Pathway: Cationic antimicrobial peptide (CAMP) resistance - Helicobacter felistomachi
KEGG pathway hfi01503
Organism: Helicobacter felistomachi (Prokaryotes > Bacteria > Campylobacterota > Helicobacter)
Genes are placed on KEGG's reference pathway by orthology. The organism may not use every step.
Only part of this genome's gene assignments is listed here.
Class: Human Diseases > Drug resistance: antimicrobial

Interactions and regulation (reference wiring, genes placed by orthology):
Key: -> activation, -| inhibition, => induced expression, =| repressed expression, --- binding, -+- dissociation, ..> indirect effect, -/- lost interaction, ... state change.
mtrC --- acrB
the complex of mtrC + acrB --- hefA
lpxA -> KDO2-lipid A

Genes:
lpxA (NHP21005_07330): UDP-N-acetylglucosamine acyltransferase [K00677; EC 2.3.1.129]
mtrC (NHP21005_05710): membrane fusion protein, multidrug efflux system [K03585]
eptA (NHP21005_17910): lipid A ethanolaminephosphotransferase [K03760; EC 2.7.8.43]
ppiA (NHP21005_12880): peptidyl-prolyl cis-trans isomerase A (cyclophilin A) [K03767; EC 5.2.1.8]
htrA (NHP21005_08100): serine protease Do [K04771; EC 3.4.21.107]
hefA (NHP21005_05720): Outer membrane protein of the hefABC efflux system, HefA [K12340]
acrB (NHP21005_05700): multidrug efflux pump [K18138]
